PpGpp biosynthesis in Sinimarinibacterium flocculans

Class: Purine metabolism. Proteins placed by automatic annotation (unreviewed entries).

Sub-pathway: ppGpp from GDP
Step 1 of 1: guanosine-3',5'-bis(diphosphate) 3'-diphosphatase (EC 3.1.7.2). Genes: C8D93_103403 (A0A318EB74)
  guanosine 3',5'-bis(diphosphate) + H2O = GDP + diphosphate + H(+) [RHEA:14253]
